Nicotinate and nicotinamide metabolism - Mycoplasma feriruminatoris
KEGG pathway mfer00760
Organism: Mycoplasma feriruminatoris (Prokaryotes > Bacteria > Mycoplasmatota > Mycoplasma)
Derived from the reference map by orthology, which does not show that the pathway is active here.
Class: Metabolism > Metabolism of cofactors and vitamins

[Reactions]
- Nicotinate D-ribonucleotide <=> Deamino-NAD+. ATP + Nicotinate D-ribonucleotide <=> Diphosphate + Deamino-NAD+ (R03005, EC 2.7.7.18). Catalysed by nicotinate-nucleotide adenylyltransferase: nadD (D500_00528).
- Deamino-NAD+ => NAD+. ATP + Deamino-NAD+ + Ammonia <=> AMP + Diphosphate + NAD+ (R00189, EC 6.3.1.5). Catalysed by NAD+ synthase: D500_00530.
- Nicotinate D-ribonucleotide <=> Nicotinate. Nicotinate D-ribonucleotide + Diphosphate + ADP + Orthophosphate <=> Nicotinate + 5-Phospho-alpha-D-ribose 1-diphosphate + ATP + H2O + H+ (R01724, EC 6.3.4.21). Catalysed by nicotinate phosphoribosyltransferase: D500_00273.
- Nicotinate D-ribonucleoside <=> Nicotinate. Nicotinate D-ribonucleoside + Orthophosphate <=> Nicotinate + alpha-D-Ribose 1-phosphate + H+ (R02295, EC 2.4.2.1). Catalysed by purine-nucleoside phosphorylase: D500_00815.
- Nicotinamide => Nicotinate. Nicotinamide + H2O <=> Nicotinate + Ammonia (R01268, EC 3.5.1.19). Catalysed by nicotinamidase/pyrazinamidase: D500_00901.
- Nicotinamide D-ribonucleotide <=> NAD+. ATP + Nicotinamide D-ribonucleotide <=> Diphosphate + NAD+ (R00137, EC 2.7.7.18). Catalysed by nicotinate-nucleotide adenylyltransferase: nadD.
- NAD+ => NADP+. ATP + NAD+ <=> ADP + NADP+ (R00104, EC 2.7.1.23). Catalysed by NAD+ kinase: D500_00642.
- Nicotinamide-beta-riboside <=> Nicotinamide. Nicotinamide-beta-riboside + Orthophosphate <=> Nicotinamide + alpha-D-Ribose 1-phosphate (R02294, EC 2.4.2.1). Catalysed by purine-nucleoside phosphorylase: D500_00815.
